Pathway: Proteasome - Bactrocera dorsalis (oriental fruit fly)
KEGG pathway bdr03050
Organism: Bactrocera dorsalis (oriental fruit fly) (Eukaryotes > Animals > Insects > Diptera)
The steps and any description are KEGG's general ones. This genome's genes are matched to them by orthology.
Class: Genetic Information Processing > Folding, sorting and degradation

[Genes]
  Rpn3 (105222258): probable 26S proteasome non-ATPase regulatory subunit 3 [K03033]
  105231708: 26S proteasome non-ATPase regulatory subunit 9 [K06693]
  Rpn5 (105226042): 26S proteasome non-ATPase regulatory subunit 12 [K03035]
  Rpn6 (105228401): 26S proteasome non-ATPase regulatory subunit 11 [K03036]
  Rpn7 (105222814): 26S proteasome non-ATPase regulatory subunit 6 [K03037]
  Rpn8 (105226839): 26S proteasome non-ATPase regulatory subunit 7 [K03038]
  125780170: 26S proteasome non-ATPase regulatory subunit 7-like [K03038]
  Rpn9 (105226752): 26S proteasome non-ATPase regulatory subunit 13 [K03039]
  Rpn11 (105224394): 26S proteasome non-ATPase regulatory subunit 14 [K03030]
  Rpn12 (105224968): 26S proteasome non-ATPase regulatory subunit 8 [K03031]
  Sem1 (105233552): probable 26S proteasome complex subunit sem1 [K10881]
  Rpn10 (105229478): 26S proteasome non-ATPase regulatory subunit 4 [K03029]
  Rpn1 (105224271): 26S proteasome non-ATPase regulatory subunit 2 [K03028]
  Rpn2 (105226793): 26S proteasome non-ATPase regulatory subunit 1 [K03032]
  Rpn13 (105224697): proteasomal ubiquitin receptor ADRM1 homolog [K06691]
  Rpt1 (105230680): 26S proteasome regulatory subunit 7 [K03061]
  Rpt2 (105232607): 26S proteasome regulatory subunit 4 [K03062]
  Rpt6 (105222764): 26S proteasome regulatory subunit 8 [K03066]
  Rpt4 (105225563): 26S proteasome regulatory subunit 10B [K03064]
  Rpt5 (105226735): 26S proteasome regulatory subunit 6A-B [K03065]
  Rpt3 (105233347): 26S proteasome regulatory subunit 6B [K03063]
  REG (105223056): proteasome activator complex subunit 3 [K06698]
  Prosalpha1 (105229126): proteasome subunit alpha type-6 [K02730; EC 3.4.25.1]
  Prosalpha2 (105230861): proteasome subunit alpha type-2 [K02726; EC 3.4.25.1]
  Prosalpha3 (105227720): proteasome subunit alpha type-4 [K02728; EC 3.4.25.1]
  Prosalpha4 (105228279): proteasome subunit alpha type-7-B [K02731; EC 3.4.25.1]
  Prosalpha5 (105229410): proteasome subunit alpha type-5 [K02729; EC 3.4.25.1]
  Prosalpha6 (105233586): proteasome subunit alpha type-1 [K02725; EC 3.4.25.1]
  Prosalpha7 (105222328): proteasome subunit alpha type-3 [K02727; EC 3.4.25.1]
  Prosbeta1 (105232830): proteasome subunit beta type-6 [K02738; EC 3.4.25.1]
  Prosbeta2 (105227922): proteasome subunit beta type-7 [K02739; EC 3.4.25.1]
  Prosbeta3 (105226591): proteasome subunit beta type-3 [K02735; EC 3.4.25.1]
  Prosbeta4 (105229296): probable proteasome subunit beta type-2 [K02734; EC 3.4.25.1]
  105233967: proteasome subunit beta type-5 [K02737; EC 3.4.25.1]
  105228193: proteasome subunit beta type-5 [K02737; EC 3.4.25.1]
  Prosbeta6 (105232688): proteasome subunit beta type-1 [K02732; EC 3.4.25.1]
  Prosbeta7 (105226568): proteasome subunit beta type-4 [K02736; EC 3.4.25.1]
  PI31 (105222421): proteasome inhibitor PI31 subunit isoform X2 [K06700]
  Pomp (125775817): uncharacterized protein LOC125775817 [K11599]
